Organism: Marinilactibacillus piezotolerans. Proteins placed by automatic annotation (unreviewed entries).

Member: UTP--glucose-1-phosphate uridylyltransferase (EC 2.7.7.9). Genes: SAMN04488569_101137 (A0A1I3X0H6)
  alpha-D-glucose 1-phosphate + UTP + H(+) = UDP-alpha-D-glucose + diphosphate [RHEA:19889]

Pathway: nucleotide-sugar metabolism (carbohydrate metabolism) in Marinilactibacillus piezotolerans.
